Pathway: Base excision repair - Methylocella tundrae
KEGG pathway mtun03410
Organism: Methylocella tundrae (Prokaryotes > Bacteria > Alphaproteobacteria > Methylocella)
Derived from the reference map by orthology, which does not show that the pathway is active here.
Class: Genetic Information Processing > Replication and repair

## Genes
MTUNDRAET4_0470: Exodeoxyribonuclease III [K01142; EC 3.1.11.2]
MTUNDRAET4_3449: Exodeoxyribonuclease III [K01142; EC 3.1.11.2]
tag (MTUNDRAET4_0718): 3-methyl-adenine DNA glycosylase I, constitutive [K01246; EC 3.2.2.20]
ligA (MTUNDRAET4_1802): DNA ligase, NAD(+)-dependent [K01972; EC 6.5.1.2]
polA (MTUNDRAET4_2137): DNA polymerase I [K02335; EC 2.7.7.7]
MTUNDRAET4_3542: A/G-specific adenine glycosylase [K03575; EC 3.2.2.31]
MTUNDRAET4_3668: Uracil-DNA glycosylase superfamily [K03649; EC 3.2.2.28]
MTUNDRAET4_3429: putative 3-methyladenine DNA glycosylase [K03652; EC 3.2.2.21]
recJ (MTUNDRAET4_3392): single-stranded-DNA-specific exonuclease [K07462; EC 3.1.-.-]
mutM (MTUNDRAET4_3346): Formamidopyrimidine-DNA glycosylase [K10563; EC 3.2.2.23, 4.2.99.18]
nth (MTUNDRAET4_3698): DNA glycosylase and apyrimidinic (AP) lyase (endonuclease III) [K10773; EC 3.2.2.-, 4.2.99.18]
MTUNDRAET4_0881: Uracil-DNA glycosylase [K21929; EC 3.2.2.27]
udgb (MTUNDRAET4_1404): Type-5 uracil-DNA glycosylase [K21929; EC 3.2.2.27]
